Fatty acid biosynthesis in Thauera humireducens

Class: Lipid metabolism. Proteins placed by automatic annotation (unreviewed entries).

Member: enoyl-[acyl-carrier-protein] reductase (NADH) (EC 1.3.1.9). Genes: AC731_007450 (A0A127K4B3), AC731_004050 (A0A140IEK8)
  a 2,3-saturated acyl-[ACP] + NAD(+) = a (2E)-enoyl-[ACP] + NADH + H(+) [RHEA:10240]
Member: beta-ketoacyl-[acyl-carrier-protein] synthase III (EC 2.3.1.180). Genes: fabH (AC731_006805, A0A127K3Z6)
  malonyl-[ACP] + acetyl-CoA + H(+) = 3-oxobutanoyl-[ACP] + CO2 + CoA [RHEA:12080]
Member: 3-oxoacyl-[acyl-carrier-protein] reductase (EC 1.1.1.100). Genes: fabG (AC731_006795, A0A127K400)
  a (3R)-hydroxyacyl-[ACP] + NADP(+) = a 3-oxoacyl-[ACP] + NADPH + H(+) [RHEA:17397]
Member: beta-ketoacyl-[acyl-carrier-protein] synthase I (EC 2.3.1.41); beta-ketoacyl-[acyl-carrier-protein] synthase II (EC 2.3.1.179). Genes: AC731_006785 (A0A127K3Y5)
  a fatty acyl-[ACP] + malonyl-[ACP] + H(+) = a 3-oxoacyl-[ACP] + holo-[ACP] + CO2 [RHEA:22836]
  (9Z)-hexadecenoyl-[ACP] + malonyl-[ACP] + H(+) = 3-oxo-(11Z)-octadecenoyl-[ACP] + holo-[ACP] + CO2 [RHEA:55040]
Other members. Genes: acpP (AC731_006790, A0A127K4W9), AC731_018435 (A0A127K9W4)
